One subsystem of EMBL GEMs Nitratireductor pacificus pht 3B, a genome-scale metabolic model of Nitratireductor pacificus pht 3B: 3 reactions and 2 genes.
The model file names no subsystems; reactions are grouped by the subsystem or pathway that their identifiers have in BiGG, VMH, KEGG or MetaCyc, so a group may be only a fragment of its pathway.

reaction | equation | compartment | EC | gene rule | PMID
Decaprenyl synthase | Farnesyl diphosphate + 7 Isopentenyl diphosphate → 7 Diphosphate + All trans Decaprenyl diphosphate | cytosol | 2.5.1.91 | WP_081582624.1 | -
Undecaprenyl-diphosphate synthase | Isopentenyl diphosphate + All trans Decaprenyl diphosphate → Diphosphate + Undecaprenyl diphosphate | cytosol | - | WP_081582624.1 | -
2C-methyl-D-erythritol 2,4 cyclodiphosphate dehydratase | 2-C-methyl-D-erythritol 2,4-cyclodiphosphate + H+ → 1-hydroxy-2-methyl-2-(E)-butenyl 4-diphosphate + H2O | cytosol | - | WP_008596872.1 | -

Genes: WP_081582624.1, WP_008596872.1

Subsystem: Polyprenyl Metabolism